Tetrahydrofolate interconversion in Metarhizium brunneum

Class: One-carbon metabolism. Proteins placed by automatic annotation (unreviewed entries).

Member: glycine hydroxymethyltransferase (EC 2.1.2.1). Genes: for (G6M90_00g043730, A0A7D5UVT3), G6M90_00g070250 (A0A7D5V044)
  (6R)-5,10-methylene-5,6,7,8-tetrahydrofolate + glycine + H2O = (6S)-5,6,7,8-tetrahydrofolate + L-serine [RHEA:15481]
Other members. Genes: met9 (G6M90_00g006230, A0A7D5UPJ0), met11 (G6M90_00g096700, A0A7D5V3C0), C1TC (G6M90_00g104350, A0A7D5ZAC2)
